# Base excision repair - Mannheimia haemolytica USDA-ARS-USMARC-183
KEGG pathway mhq03410
Organism: Mannheimia haemolytica USDA-ARS-USMARC-183 (Prokaryotes > Bacteria > other Gammaproteobacteria > Mannheimia)
Genes are placed on KEGG's reference pathway by orthology. The organism may not use every step.
Class: Genetic Information Processing > Replication and repair

Base excision repair (BER) is the predominant DNA damage repair pathway for the processing of small base lesions, derived from oxidation and alkylation damages. BER is normally defined as DNA repair initiated by lesion-specific DNA glycosylases and completed by either of the two sub-pathways: short-patch BER where only one nucleotide is replaced and long-patch BER where 2-13 nucleotides are replaced. Each sub-pathway of BER relies on the formation of protein complexes that assemble at the site of the DNA lesion and facilitate repair in a coordinated fashion. This process of complex formation appears to provide an increase in specificity and efficiency to the BER pathway, thereby facilitating the maintenance of genome integrity by preventing the accumulation of highly toxic repair intermediates.

## Genes
- D650_17850: endonuclease III [K10773; EC 3.2.2.-, 4.2.99.18]
- D650_19370: uracil-DNA glycosylase [K03648; EC 3.2.2.27]
- D650_3560: bifunctional DNA-formamidopyrimidine glycosylase/DNA-(apurinic or apyrimidinic site) lyase [K10563; EC 3.2.2.23, 4.2.99.18]
- D650_4000: DNA-3-methyladenine glycosylase I [K01246; EC 3.2.2.20]
- D650_6720: exodeoxyribonuclease III [K01142; EC 3.1.11.2]
- D650_19410: deoxyribonuclease IV [K01151; EC 3.1.21.2]
- D650_13490: DNA polymerase I [K02335; EC 2.7.7.7]
- recJ (D650_13300): single-stranded-DNA-specific exonuclease RecJ [K07462; EC 3.1.-.-]
- ligA (D650_6920): NAD-dependent DNA ligase LigA [K01972; EC 6.5.1.2]
